Pathway: Circadian rhythm - Petaurus breviceps papuanus (sugar glider)
KEGG pathway pbrv04710
Organism: Petaurus breviceps papuanus (sugar glider) (Eukaryotes > Animals > Mammals > other Metatheria)
Projected from a reference pathway through KEGG orthologs, so not all of it need apply to this organism.
Class: Organismal Systems > Environmental adaptation

Circadian rhythm is an internal biological clock, which enables to sustain an approximately 24-hour rhythm in the absence of environmental cues. In mammals, the circadian clock mechanism consists of cell-autonomous transcription-translation feedback loops that drive rhythmic, 24-hour expression patterns of core clock components. The first negative feedback loop is a rhythmic transcription of period genes (PER1, PER2, and PER3) and chryptochrome genes (CRY1 and CRY2). PER and CRY proteins form a heterodimer, which acts on the CLOCK/BMAL1 heterodimer to repress its own transcription. PER and CRY proteins are phosphorylated by casein kinase epsilon (CKIepsilon), which leads to degradation and restarting of the cycle. The second loop is a positive feedback loop driven by the CLOCK/BMAL1 heterodimer, which initiates transcription of target genes containing E-box cis-regulatory enhancer sequences.

Interactions and regulation (reference wiring, genes placed by orthology)
RORA group (RORA, RORB, RORC, 138149255 [NR1F2]) is linked to NFIL3, BMAL1 and CRY1/CRY2 (relation type not given).
CREB1 is linked to PER1/PER2/PER3 (relation type not given).
NR1D1/NR1D2 is linked to NFIL3, BMAL1 and CRY1/CRY2 (relation type not given).
NFIL3 is linked to RORA group, NR1D1/NR1D2 and PER1/PER2/PER3 (relation type not given).
BHLHE40 is linked to BMAL1 (relation type not given).
DBP is linked to RORA group, NR1D1/NR1D2 and PER1/PER2/PER3 (relation type not given).
The complex of CRY1/CRY2 + PER2 + CSNK1D/CSNK1E is linked to the complex of BMAL1 + CLOCK/PASD1/NPAS2 (relation type not given).
The complex of BMAL1 + CLOCK/PASD1/NPAS2 is linked to CRY1/CRY2, PER1/PER2/PER3, BHLHE40, DBP and NR1D1/NR1D2 (relation type not given).
CSNK1D/CSNK1E is linked to PER1/PER2/PER3 (relation type not given).
The complex of RBX1/SKP1/138156303 [CUL1] + BTRC/FBXW11 is linked to PER1/PER2/PER3 (relation type not given).
RBX1/SKP1/138156303 [CUL1] is linked to CRY1/CRY2 (relation type not given).
The complex of RBX1/SKP1/138156303 [CUL1] + FBXL3 is linked to CRY1/CRY2 (relation type not given).
PRKAA1 group (PRKAA1, PRKAB1, PRKAB2, PRKAG3, PRKAG2, PRKAG1, 138164938 [PRKAA], 138165307 [PRKAA]) is linked to CRY1/CRY2 (relation type not given).

Genes
CLOCK (138175019): circadian locomoter output cycles kaput protein [K02223; EC 2.3.1.48]
CRY1 (138156606): cryptochrome [K02295]
CRY2 (138163869): cryptochrome [K02295]
BMAL1 (138163758): aryl hydrocarbon receptor nuclear translocator-like protein 1 [K02296]
PER2 (138173268): period circadian protein 2 [K02633]
SKP1 (138164219): S-phase kinase-associated protein 1 [K03094]
138156303: cullin-1 [K03347]
BTRC (138169386): F-box and WD-40 domain protein 1/11 [K03362]
FBXW11 (138172652): F-box and WD-40 domain protein 1/11 [K03362]
NR1D1 (138150794): nuclear receptor subfamily 1 group D member 1 [K03728]
BHLHE40 (138158102): class B basic helix-loop-helix protein 2 [K03729]
RBX1 (138173025): E3 ubiquitin-protein ligase RBX1 [K03868; EC 2.3.2.32]
CREB1 (138151693): cyclic AMP-responsive element-binding protein 1 [K05870]
138164938: 5'-AMP-activated protein kinase catalytic subunit alpha-2 isoform X1 [K07198; EC 2.7.11.31]
138165307: 5'-AMP-activated protein kinase catalytic subunit alpha-2-like [K07198; EC 2.7.11.31]
PRKAA1 (138167395): (RefSeq) 5'-AMP-activated protein kinase catalytic subunit alpha-1 isoform X1 [K07198; EC 2.7.11.31]
PRKAB1 (138156276): 5'-AMP-activated protein kinase, regulatory beta subunit [K07199]
PRKAB2 (138162776): 5'-AMP-activated protein kinase, regulatory beta subunit [K07199]
PRKAG3 (138151619): 5'-AMP-activated protein kinase, regulatory gamma subunit [K07200]
PRKAG2 (138158089): 5'-AMP-activated protein kinase, regulatory gamma subunit [K07200]
PRKAG1 (138164683): 5'-AMP-activated protein kinase, regulatory gamma subunit [K07200]
NR1D2 (138161691): nuclear receptor subfamily 1 group D member 2 [K08531]
RORA (138169171): RAR-related orphan receptor alpha [K08532]
138149255: RAR-related orphan receptor beta [K08533]
RORB (138158553): RAR-related orphan receptor beta [K08533]
RORC (138162651): RAR-related orphan receptor gamma [K08534]
CSNK1D (138142902): (RefSeq) casein kinase I isoform X1 [K08959; EC 2.7.11.1]
CSNK1E (138156682): (RefSeq) casein kinase I isoform X1 [K08960; EC 2.7.11.1]
PASD1 (138142112): neuronal PAS domain-containing protein 2 [K09026]
NPAS2 (138149760): neuronal PAS domain-containing protein 2 [K09026]
DBP (138173404): albumin D box-binding protein [K09056]
NFIL3 (138160669): nuclear factor, interleukin 3 regulated [K09059]
FBXL3 (138145174): F-box and leucine-rich repeat protein 3 [K10269]
PER1 (138173995): period circadian protein 1 [K21944]
PER3 (138154395): period circadian protein 3 [K21945]
